Pathway: vascular endothelial growth factor signaling pathway
Species: Sus scrofa
Database: Rat Genome Database Pathway Ontology annotations
Description: The VEGF family plays key roles in angiogenesis and lymphangiogenesis. Through their receptors, VEGFs can initiate a diverse and complex network of signaling cascades. Deregulation of VEGF-mediated pathways, mostly through upregulation of VEGF expression, has been implicated in a number of conditions, primarily cancer.
Identifier: PW:0000243
Parent terms: is a growth factor signaling pathway; part of cardiovascular system homeostasis pathway
Child terms with annotated genes: altered vascular endothelial growth factor signaling pathway (3)
Evidence codes: ISO sequence orthology

Genes annotated directly (24):
- CCL2 (chemokine (C-C motif) ligand 2): ISO PMID:14693680
- EGLN1 (egl-9 family hypoxia inducible factor 1): ISO PMID:14597660
- EGLN2 (egl-9 family hypoxia inducible factor 2): ISO PMID:12876291; ISO PMID:14597660
- EGLN3 (egl-9 family hypoxia inducible factor 3): ISO PMID:14597660
- FLT1 (fms related receptor tyrosine kinase 1): ISO from PID; ISO PMID:15785231; ISO PMID:16633338
- FLT4 (fms related receptor tyrosine kinase 4): ISO from PID; ISO PMID:11683876; ISO PMID:15563310; 1 more
- FYN (FYN proto-oncogene, Src family tyrosine kinase): ISO from PID; ISO PMID:17658244
- HIF1A (hypoxia inducible factor 1 subunit alpha): ISO PMID:15563310; ISO PMID:18614764
- KDR (kinase insert domain receptor): ISO from PID; ISO PMID:15563310; ISO PMID:15785231; 1 more
- NCK1 (NCK adaptor protein 1): ISO from PID; ISO PMID:17658244
- NRP1 (neuropilin 1): ISO from PID; ISO PMID:15563310
- PGF (placental growth factor): ISO PMID:16633338; ISO PMID:7706320
- PLCG1 (phospholipase C gamma 1): ISO from PID; ISO PMID:17658244
- PRKCA (protein kinase C alpha): ISO from PID; ISO PMID:17658244
- PRKCB (protein kinase C beta): ISO PMID:17658244
- PRKCD (protein kinase C delta): ISO from PID; ISO PMID:15541367
- PRKCZ (protein kinase C zeta): ISO PMID:17658244
- PTK2 (protein tyrosine kinase 2): ISO PMID:17658244
- SH2D2A (SH2 domain containing 2A): ISO from PID; ISO PMID:17658244
- SHB (SH2 domain containing adaptor protein B): ISO from PID; ISO PMID:17658244
- VEGFA (vascular endothelial growth factor A): ISO PMID:12181492; ISO PMID:15563310
- VEGFB (vascular endothelial growth factor B): ISO PMID:16633338
- VEGFC (vascular endothelial growth factor C): ISO from PID; ISO PMID:11683876; ISO PMID:15563310
- VEGFD (vascular endothelial growth factor D): ISO from PID; ISO PMID:11683876; ISO PMID:15563310

Genes annotated directly: ISO from PID (59):
- PRKAG1 (protein kinase AMP-activated non-catalytic subunit gamma 1)
- MYOF (myoferlin)
- CALM3 (calmodulin 3)
- CAMKK2 (calcium/calmodulin dependent protein kinase kinase 2)
- CTNNB1 (catenin beta 1)
- MAPK1 (mitogen-activated protein kinase 1)
- MAP2K3 (mitogen-activated protein kinase kinase 3)
- CDC42 (cell division cycle 42)
- PIK3R1 (phosphoinositide-3-kinase regulatory subunit 1)
- HSP90AA1 (heat shock protein 90 alpha family class A member 1)
- ROCK1 (Rho associated coiled-coil containing protein kinase 1)
- HGS (hepatocyte growth factor-regulated tyrosine kinase substrate)
- GAB1 (GRB2 associated binding protein 1)
- MAPK3 (mitogen-activated protein kinase 3)
- PRKAA2 (protein kinase AMP-activated catalytic subunit alpha 2)
- PRKACA (protein kinase cAMP-activated catalytic subunit alpha)
- PAK2 (p21 (RAC1) activated kinase 2)
- VTN (vitronectin)
- CAV1 (caveolin 1)
- FES (FES proto-oncogene, tyrosine kinase)
- BRAF (B-Raf proto-oncogene, serine/threonine kinase)
- CBL (Cbl proto-oncogene)
- GRB10 (growth factor receptor bound protein 10)
- GRB2 (growth factor receptor bound protein 2)
- NRP2 (neuropilin 2)
- MAP2K6 (mitogen-activated protein kinase kinase 6)
- MAPK14 (mitogen-activated protein kinase 14)
- MAPKAPK2 (MAPK activated protein kinase 2)
- ITGB3 (integrin subunit beta 3)
- ARF1 (ADP ribosylation factor 1)
- PTPN6 (protein tyrosine phosphatase non-receptor type 6)
- PXN (paxillin)
- RAF1 (Raf-1 proto-oncogene, serine/threonine kinase)
- RHOA (ras homolog family member A)
- FBXW11 (F-box and WD repeat domain containing 11)
- PIK3CA (phosphatidylinositol-4,5-bisphosphate 3-kinase catalytic subunit alpha)
- PTPN11 (protein tyrosine phosphatase non-receptor type 11)
- MAPK11 (mitogen-activated protein kinase 11)
- PRKAB1 (protein kinase AMP-activated non-catalytic subunit beta 1)
- MAP2K2 (mitogen-activated protein kinase kinase 2)
- CALM2 (calmodulin 2)
- AKT1 (AKT serine/threonine kinase 1)
- HSP90AB1 (heat shock protein 90 alpha family class B member 1)
- CDH5 (cadherin 5)
- NCK2 (NCK adaptor protein 2)
- ITGAV (integrin subunit alpha V)
- NEDD4 (NEDD4 E3 ubiquitin protein ligase)
- NOS3 (nitric oxide synthase 3)
- AKAP1 (A-kinase anchoring protein 1)
- SRC (SRC proto-oncogene, non-receptor tyrosine kinase)
- PDPK1 (3-phosphoinositide dependent protein kinase 1)
- PTPRJ (protein tyrosine phosphatase receptor type J)
- DNM2 (dynamin 2)
- VCL (vinculin)
- CALM1 (calmodulin 1)
- CTNNA1 (catenin alpha 1)
- MAP2K1 (mitogen-activated protein kinase kinase 1)
- PTK2B (protein tyrosine kinase 2 beta)
- PRKAA1 (protein kinase AMP-activated catalytic subunit alpha 1)
